MapMan bin: RNA processing > RNA modification > mRNA methylation > N6-methylated AMP degradation
Species: Calamus simplicifolius
Database: MapMan bin assignment (PLAZA 5.0)
Identifier: 16.5.8.4
Parent bin: RNA processing > RNA modification > mRNA methylation
Child terms with annotated genes: RNA processing > RNA modification > mRNA methylation > N6-methylated AMP degradation > N6-methylated-AMP deaminase (MAPDA/ADAL) (1)

RNA processing > RNA modification > mRNA methylation > N6-methylated AMP degradation > N6-methylated-AMP deaminase (MAPDA/ADAL) (1):
CALSI_Maker00043867
